Lipopolysaccharide biosynthesis in Ascidiaceihabitans donghaensis

Class: Bacterial outer membrane biogenesis. Proteins placed by automatic annotation (unreviewed entries).

Member: 3-deoxy-8-phosphooctulonate synthase (EC 2.5.1.55). Genes: kdsA (ASD8599_01018, A0A2R8BB29)
  D-arabinose 5-phosphate + phosphoenolpyruvate + H2O = 3-deoxy-alpha-D-manno-2-octulosonate-8-phosphate + phosphate [RHEA:14053]
